EMBL GEMs Faecalicatena fissicatena KCTC 15010: Alternate Carbon Metabolism
Organism: Faecalicatena fissicatena KCTC 15010
96 reactions and 135 genes.
The model file names no subsystems; reactions are grouped by the subsystem or pathway that their identifiers have in BiGG, VMH, KEGG or MetaCyc, so a group may be only a fragment of its pathway.

- 5-Dehydro-D-gluconate + H+ + NADPH <=> D-Gluconate + NADP+ in the cytosol. 5-dehydro-D-gluconate reductase (EC 1.1.1.69), encoded by WP_047772715.1.
- ATP + D-Gluconate => 6-Phospho-D-gluconate + ADP + H+ in the cytosol. Gluconokinase (EC 2.7.1.12), encoded by WP_047777115.1.
- Arbutin 6-phosphate + H2O => D-Glucose 6-phosphate + Hydroquinone in the cytosol. Arbutin 6-phosphate glucohydrolase (EC 3.2.1.86), encoded by WP_009003064.1.
- D-Glucose 1-phosphate <=> D-Glucose 6-phosphate in the cytosol. Phosphoglucomutase (EC 5.4.2.5), encoded by WP_009001747.1 or WP_009005319.1 or WP_047772498.1 or WP_047772960.1 or WP_047777776.1.
- N-Acetylneuraminate => N-Acetyl-D-mannosamine + Pyruvate in the cytosol. N-Acetylneuraminate lyase (EC 4.1.3.3), encoded by WP_009002662.1 or WP_047777069.1.
- N-Acetyl-D-mannosamine + ATP => N-Acetyl-D-mannosamine 6-phosphate + ADP + H+ in the cytosol. N-acetyl-D-mannosamine kinase (EC 2.7.1.60), encoded by WP_009005012.1.
- N-Acetyl-D-mannosamine 6-phosphate <=> N-Acetyl-D-glucosamine 6-phosphate in the cytosol. N-acetylmannosamine 6-phosphate epimerase (EC 5.1.3.9), encoded by WP_047776856.1.
- N-Acetyl-D-glucosamine 6-phosphate + H2O => Acetate + D-Glucosamine 6-phosphate in the cytosol. N-acetylglucosamine-6-phosphate deacetylase (EC 3.5.1.25), encoded by WP_047776861.1 or WP_084727820.1.
- D-Glucosamine 6-phosphate + H2O => D-Fructose 6-phosphate + Ammonium in the cytosol. Glucosamine-6-phosphate deaminase (EC 3.5.99.6), encoded by WP_009005483.1.
- Allulose 6-phosphate <=> D-Fructose 6-phosphate in the cytosol. Allulose 6-phosphate epimerase (EC 5.1.3, 5.1.3.-), encoded by WP_047773867.1.
- D-Fructose 6-phosphate + H2O => D-Fructose + Phosphate in the cytosol. D-fructose 6-phosphate phosphatase, encoded by WP_047774064.1.
- ATP + D-Fructose => ADP + D-Fructose 6-phosphate + H+ in the cytosol. Hexokinase (D-fructose:ATP) (EC 2.7.1.4), encoded by WP_009002076.1.
- D-Mannose 6-phosphate <=> D-Fructose 6-phosphate in the cytosol. Mannose-6-phosphate isomerase (EC 5.3.1.8), encoded by WP_009005422.1 or WP_047777842.1.
- D-Glyceraldehyde + H+ + NADH <=> Glycerol + NAD+ in the cytosol. Alcohol dehydrogenase (glycerol) (EC 1.1.1.72), encoded by WP_047772761.1 or WP_084727558.1.
- Glycerol + NAD+ => Dihydroxyacetone + H+ + NADH in the cytosol. Glycerol dehydrogenase (EC 1.1.1.6), encoded by WP_009003237.1 or WP_047772631.1.
- ATP + Glycerol => ADP + Glycerol 3-phosphate + H+ in the cytosol. Glycerol kinase (EC 2.7.1.30), encoded by WP_047772452.1 or WP_047776517.1.
- Glycerol 3-phosphate + NADP+ <=> Dihydroxyacetone phosphate + H+ + NADPH in the cytosol. Glycerol-3-phosphate dehydrogenase (NADP) (EC 1.1.1.94), encoded by WP_009005381.1.
- L-Fuculose 1-phosphate <=> Dihydroxyacetone phosphate + L-Lactaldehyde in the cytosol. L-fuculose 1-phosphate aldolase (EC 4.1.2.17), encoded by WP_047772722.1 or WP_047773987.1 or WP_047777182.1.
- L-Rhamnulose 1-phosphate <=> Dihydroxyacetone phosphate + L-Lactaldehyde in the cytosol. Rhamnulose-1-phosphate aldolase (EC 4.1.2.19), encoded by WP_009005186.1.
- D-Tagatose 1,6-biphosphate <=> Dihydroxyacetone phosphate + Glyceraldehyde 3-phosphate in the cytosol. Tagatose-bisphosphate aldolase (EC 4.1.2.40), no gene assigned.
- H2O + L-Lactaldehyde + NAD+ => 2 H+ + L-Lactate + NADH in the cytosol. Lactaldehyde dehydrogenase (EC 1.2.1.22), encoded by WP_009005646.1 or WP_047772678.1.
- H+ + L-Lactaldehyde + NADH <=> (S)-Propane-1,2-diol + NAD+ in the cytosol. Lacaldehyde reductase (S-propane-1,2-diol forming) (EC 1.1.1.77), encoded by WP_047774207.1 or WP_084727558.1.
- (S)-Propane-1,2-diol => H2O + Propanal in the cytosol. Propanediol dehydratase (EC 4.2.1.28), encoded by WP_009004808.1 and WP_047777166.1 and WP_047777167.1.
- H2O + NADP+ + Propanal => 2 H+ + NADPH + Propionate (n-C3:0) in the cytosol. Aldehyde dehydrogenase (propanal, NADP), encoded by WP_009005646.1.
- ATP + CoA + Propionate (n-C3:0) => ADP + Phosphate + Propanoyl-CoA in the cytosol. Acetate-CoA ligase (ADP-forming) (EC 6.2.1.13), no gene assigned.
- 2-Oxobutanoate + CoA + Ferredoxin (oxidized form 4:2) <=> CO2 + H+ + Propanoyl-CoA + Ferredoxin (reduced form 4:2) in the cytosol. Pyruvate synthase, no gene assigned.
- Propanoyl-CoA + Succinate => Propionate (n-C3:0) + Succinyl-CoA in the cytosol. Propanoyl-CoA: succinate CoA-transferase (EC 2.8.3.1), no gene assigned.
- ADP + Propanoyl phosphate <=> ATP + Propionate (n-C3:0) in the cytosol. Propionate kinase (EC 2.7.2.15), encoded by WP_047775964.1.
- Phosphate + Propanoyl-CoA => CoA + Propanoyl phosphate in the cytosol. Phosphate acetyltransferase (EC 2.3.1.8), encoded by WP_047775794.1 or WP_047775961.1.
- Glycerol 3-phosphate + H2O => Glycerol + Phosphate in the cytosol. Glycerol-3-phosphatase (EC 3.1.3.21), encoded by WP_047774064.1.
- NAD+ + Butanol <=> Butanal + H+ + NADH in the cytosol. Alcohol dehydrogenase (butanol) (EC 1.1.1, 1.1.1.-), encoded by WP_047772678.1 or WP_084727558.1.
- D-Allose + ATP => ADP + D-Allose 6-phosphate + H+ in the cytosol. Allose kinase (EC 2.7.1.55), encoded by WP_009002497.1.
- D-Allose 6-phosphate <=> Allulose 6-phosphate in the cytosol. Allose 6-phosphate isomerase (EC 5.3.1.6), encoded by WP_035312238.1 or WP_047773020.1.
- D Arabinose <=> D-Ribulose in the cytosol. L-fucose isomerase (EC 5.3.1.3), encoded by WP_035313578.1 or WP_047778266.1.
- L-Arabinose <=> L-Ribulose in the cytosol. L-arabinose isomerase (EC 5.3.1.4), encoded by WP_009001671.1.
- ATP + L-Ribulose => ADP + H+ + L-Ribulose 5-phosphate in the cytosol. L-ribulokinase (L-ribulose) (EC 2.7.1.16), encoded by WP_047772755.1 or WP_047772989.1.
- L-Ribulose 5-phosphate <=> D-Xylulose 5-phosphate in the cytosol. L-ribulose-phosphate 4-epimerase (EC 5.1.3.4), encoded by WP_009001516.1 or WP_009001670.1 or WP_009002089.1.
- L-ascorbate-6-phosphate + H2O => 3-keto-L-gulonate-6-phosphate + H+ in the cytosol. L-ascorbate 6-phosphate lactonase (EC 3.1.1.-), encoded by WP_009001510.1.
- 3-keto-L-gulonate-6-phosphate + H+ => CO2 + L-Xylulose 5-phosphate in the cytosol. 3-keto-L-gulonate 6-phosphate decarboxylase (EC 4.1.1.85), no gene assigned.
- L-Xylulose 5-phosphate => L-Ribulose 5-phosphate in the cytosol. L-xylulose 5-phosphate 3-epimerase (EC 5.1.3.22), encoded by WP_009001516.1 or WP_009001530.1.
- H2O + 6pgg c => D-Glucose 6-phosphate + D-Glucose in the cytosol. 6-phospho-beta-glucosidase, encoded by WP_009003064.1.
- H2O + Cyclic diguanosine monophosphate => H+ + 5-Phosphoguanylyl(3->5)guanosine in the cytosol. 3,5-cyclic-nucleotide phosphodiesterase, encoded by WP_035312224.1 or WP_047772688.1 or WP_047772727.1 or WP_047773922.1 or WP_047774528.1 or WP_047774820.1 or WP_047774897.1 or WP_047775849.1 or WP_053058850.1.
- 2-Dehydro-3-deoxy-D-gluconate + ATP => 2-Dehydro-3-deoxy-D-gluconate 6-phosphate + ADP + H+ in the cytosol. 2-dehydro-3-deoxygluconokinase (EC 2.7.1.45), encoded by WP_047772718.1 or WP_047777778.1.
- ATP + Deoxyribose => 2-Deoxy-D-ribose 5-phosphate + ADP + H+ in the cytosol. Deoxyribokinase (EC 2.7.1.15), encoded by WP_047774058.1 or WP_047775646.1.
- 2-Deoxy-D-ribose 5-phosphate => Acetaldehyde + Glyceraldehyde 3-phosphate in the cytosol. Deoxyribose-phosphate aldolase (EC 4.1.2.4), encoded by WP_009004467.1 or WP_009004716.1 or WP_035314725.1.
- Acetaldehyde + H2O + NAD+ => Acetate + 2 H+ + NADH in the cytosol. Aldehyde dehydrogenase (acetaldehyde, NAD) (EC 1.2.1.5), encoded by WP_009005646.1 or WP_047777071.1.
- Acetaldehyde + H2O + NADP+ => Acetate + 2 H+ + NADPH in the cytosol. Aldehyde dehydrogenase (acetaldehyde, NADP) (EC 1.2.1.5), encoded by WP_009005646.1.
- 2-Deoxy-D-ribose 1-phosphate <=> 2-Deoxy-D-ribose 5-phosphate in the cytosol. Phosphopentomutase 2 (deoxyribose) (EC 5.4.2.7), encoded by WP_009003250.1 or WP_047775514.1.
- L-Fucose <=> L-fuculose in the cytosol. L-fucose isomerase (EC 5.3.1.3), encoded by WP_047778266.1.
- ATP + L-fuculose => ADP + L-Fuculose 1-phosphate + H+ in the cytosol. L-fuculokinase (EC 2.7.1.51), no gene assigned.
- H2O + Sucrose 6-phosphate => D-Fructose + D-Glucose 6-phosphate in the cytosol. Beta-fructofuranosidase (EC 3.2.1.26), encoded by WP_009003932.1 or WP_047776295.1.
- Formyl-CoA + Oxalate <=> Formate + Oxalyl-CoA in the cytosol. Formyl-CoA Transferase (EC 2.8.3.16), encoded by WP_047776998.1.
- ATP + D-Fructose 1-phosphate => ADP + D-Fructose 1,6-bisphosphate + H+ in the cytosol. Fructose-1-phosphate kinase (EC 2.7.1.56), encoded by WP_009001920.1 or WP_047773619.1.
- H2O + Melibiose => D-Galactose + D-Glucose in the cytosol. A-galactosidase (melibiose) (EC 3.2.1.22), encoded by WP_047774082.1 or WP_047774538.1 or WP_047775322.1 or WP_053058743.1.
- ATP + D-Galactose <=> ADP + Alpha-D-Galactose 1-phosphate + H+ in the cytosol. Galactokinase (EC 2.7.1.6), encoded by WP_047775097.1.
- Alpha-D-Galactose 1-phosphate + UDPglucose <=> D-Glucose 1-phosphate + UDPgalactose in the cytosol. UDPglucose--hexose-1-phosphate uridylyltransferase (EC 2.7.7.12), no gene assigned.
- Maltopentaose + Phosphate <=> D-Glucose 1-phosphate + Maltotetraose in the cytosol. Maltodextrin phosphorylase (maltopentaose) (EC 2.4.1.1), encoded by WP_047775669.1.
- Maltohexaose + Phosphate <=> D-Glucose 1-phosphate + Maltopentaose in the cytosol. Maltodextrin phosphorylase (maltohexaose) (EC 2.4.1.1), encoded by WP_047775669.1.
- Maltoheptaose + Phosphate <=> D-Glucose 1-phosphate + Maltohexaose in the cytosol. Maltodextrin phosphorylase (maltoheptaose) (EC 2.4.1.1), encoded by WP_047775669.1.
- Maltose + Maltohexaose => D-Glucose + Maltoheptaose in the cytosol. Amylomaltase (maltohexaose) (EC 2.4.1.25), encoded by WP_047775672.1.
- H2O + Maltoheptaose => D-Glucose + Maltohexaose in the cytosol. Maltodextrin glucosidase (maltoheptaose) (EC 3.2.1.20), encoded by WP_047773846.1 or WP_047775322.1 or WP_047775478.1 or WP_053058743.1.
- H2O + Maltohexaose => D-Glucose + Maltopentaose in the cytosol. Maltodextrin glucosidase (maltohexaose) (EC 3.2.1.20), encoded by WP_047773846.1 or WP_047775322.1 or WP_047775478.1 or WP_053058743.1.
- Maltose + Maltopentaose => D-Glucose + Maltohexaose in the cytosol. Amylomaltase (maltopentaose) (EC 2.4.1.25), encoded by WP_047775672.1.
- H2O + Maltopentaose => D-Glucose + Maltotetraose in the cytosol. Maltodextrin glucosidase (maltopentaose) (EC 3.2.1.74), encoded by WP_047773846.1 or WP_047775322.1 or WP_047775478.1 or WP_053058743.1.
- Maltose + Maltotetraose => D-Glucose + Maltopentaose in the cytosol. Amylomaltase (maltotetraose) (EC 2.4.1.25), encoded by WP_047775672.1.
- H2O + Maltotetraose => D-Glucose + Maltotriose in the cytosol. Maltodextrin glucosidase (maltotetraose), encoded by WP_047773846.1 or WP_047775322.1 or WP_047775478.1 or WP_053058743.1.
- Maltose + Maltotriose => D-Glucose + Maltotetraose in the cytosol. Amylomaltase (maltotriose) (EC 2.4.1.25), encoded by WP_047775672.1.
- H2O + Maltotriose => D-Glucose + Maltose in the cytosol. Maltodextrin glucosidase (maltotriose) (EC 3.2.1.20), encoded by WP_047773846.1 or WP_047775322.1 or WP_047775478.1 or WP_053058743.1.
- UDPglucose <=> UDPgalactose in the cytosol. UDPglucose 4-epimerase (EC 5.1.3.2), encoded by WP_009003994.1 or WP_009005648.1 or WP_047778118.1.
- Galactitol 1-phosphate + NAD+ <=> H+ + NADH + D-Tagatose 6-phosphate in the cytosol. Galactitol-1-phosphate dehydrogenase (EC 1.1.1.251, 1.1.1.), encoded by WP_009003903.1 or WP_047773603.1 or WP_047777343.1.
- ATP + D-Tagatose 6-phosphate => ADP + H+ + D-Tagatose 1,6-biphosphate in the cytosol. Phosphofructokinase (EC 2.7.1.56), encoded by WP_009005223.1 or WP_035313099.1 or WP_047772757.1 or WP_047773619.1.
- (3S)-3-Hydroxyadipyl-CoA + NAD+ <=> H+ + NADH + 3-Oxoadipyl-CoA in the cytosol. 3-hydroxyadipyl-CoA dehydrogenase (NAD+) (EC 1.1.1.35), no gene assigned.
- Hydroxypyruvate <=> 2-Hydroxy-3-oxopropanoate in the cytosol. Hydroxypyruvate isomerase (EC 5.3.1.22), encoded by WP_047772599.1.
- H+ + Hydroxypyruvate + NADH => (R)-Glycerate + NAD+ in the cytosol. Hydroxypyruvate reductase (NADH) (EC 1.1.1.81), encoded by WP_047772716.1 or WP_047775943.1.
- Myo-Inositol + NADP+ <=> H+ + NADPH + 2-Inosose in the cytosol. Ketoinositol reductase, encoded by WP_047776255.1 or WP_047776540.1.
- H2O + Lactose => D-Galactose + D-Glucose in the cytosol. B-galactosidase (EC 3.2.1.23), encoded by WP_047772468.1 or WP_047773531.1 or WP_047775320.1 or WP_047777061.1 or WP_053058701.1.
- H2O + Lactose => D-Galactose + D-Glucose in the periplasm. B-galactosidase (EC 3.2.1.23), encoded by WP_047772468.1.
- L-Lyxose => L-Xylulose in the cytosol. Lyxose isomerase (EC 5.3.1.-), encoded by WP_047772720.1 or WP_047773052.1.
- ATP + L-Xylulose => ADP + H+ + L-Xylulose 5-phosphate in the cytosol. L-xylulokinase (EC 2.7.1.53), encoded by WP_047775568.1.
- H2O + 2(alpha-D-Mannosyl-6-phosphate)-D-glycerate => (R)-Glycerate + D-Mannose 6-phosphate in the cytosol. 2-O-alpha-mannosyl-6-phosphate-D-glycerate hydrolase (EC 3.2.1.170), encoded by WP_053058845.1.
- H2O + D-Mannose 6-phosphate => D-Mannose + Phosphate in the cytosol. Mannose 6-phosphate phosphatase, encoded by WP_047774064.1.
- D-Mannose 1-phosphate <=> D-Mannose 6-phosphate in the cytosol. Phosphomannomutase (EC 5.4.2.8), encoded by WP_047775056.1.
- H+ + (S)-Methylmalonyl-CoA => CO2 + Propanoyl-CoA in the cytosol. Methylmalonyl-CoA decarboxylase (EC 4.1.1.9), no gene assigned.
- 2-Oxobutanoate + CoA => Formate + Propanoyl-CoA in the cytosol. 2-Oxobutanoate formate lyase (EC 2.3.1.54), encoded by WP_047772634.1 or (WP_009005099.1 and WP_047776812.1) or (WP_047772446.1 and WP_047775265.1) or (WP_047772634.1 and WP_047772635.1) or (WP_047772635.1 and WP_047773404.1) or (WP_047772721.1 and WP_084727497.1).
- ATP + CoA + Phenylacetic acid => AMP + Phenylacetyl-CoA + Diphosphate in the cytosol. Phenylacetate-CoA ligase (EC 6.2.1.30), encoded by WP_009004025.1 or WP_009004029.1 or WP_047773768.1.
- 2-Phosphoglycolate + H2O => Glycolate + Phosphate in the cytosol. Phosphoglycolate phosphatase (EC 3.1.3.18), encoded by WP_009005543.1 or WP_047776781.1 or WP_047777804.1 or WP_083806109.1.
- Alpha-D-Ribose 1-phosphate <=> Alpha-D-Ribose 5-phosphate in the cytosol. Phosphopentomutase (EC 5.4.2, 5.4.2.2, 5.4.2.7), encoded by WP_009003250.1 or WP_047775514.1.
- H2O + Alpha-D-Ribose 5-phosphate => Phosphate + D-Ribose in the cytosol. Ribose 5-phosphate phosphatase, encoded by WP_047774064.1.
- ATP + D-Ribose => ADP + H+ + Alpha-D-Ribose 5-phosphate in the cytosol. Ribokinase (EC 2.7.1.15), encoded by WP_047773087.1 or WP_047774058.1 or WP_047775646.1.
- L-Rhamnose <=> L-Rhamnulose in the cytosol. L-rhamnose isomerase (EC 5.3.1.14), encoded by WP_009001943.1 or WP_047772720.1 or WP_047773052.1.
- ATP + L-Rhamnulose => ADP + H+ + L-Rhamnulose 1-phosphate in the cytosol. Rhamnulokinase (EC 2.7.1.5), encoded by WP_047772719.1 or WP_084727918.1.
- H2O + Sucrose => D-Fructose + D-Glucose in the cytosol. Sucrose hydrolyzing enzyme (EC 3.2.1.48), encoded by WP_047775478.1 or WP_047776295.1.
- H2O + Alpha,alpha'-Trehalose 6-phosphate => D-Glucose 6-phosphate + D-Glucose in the cytosol. Trehalose-6-phosphate hydrolase (EC 3.2.1.93), encoded by WP_047776708.1 or WP_047777566.1.
- H2O + Trehalose => 2 D-Glucose in the periplasm. Alpha,alpha-trehalase (periplasm) (EC 3.2.1.28), no gene assigned.
- D-Xylose <=> D-Xylulose in the cytosol. Xylose isomerase (EC 5.3.1.5), no gene assigned.
- ATP + D-Xylulose => ADP + H+ + D-Xylulose 5-phosphate in the cytosol. Xylulokinase (EC 2.7.1.17), encoded by WP_047776574.1 or WP_047777224.1 or WP_047777540.1.

Genes: WP_047772715.1, WP_009003064.1, WP_009002662.1, WP_047777069.1, WP_047776861.1, WP_084727820.1, WP_047772761.1, WP_084727558.1, WP_047772678.1, WP_009005646.1, WP_047777071.1, WP_009002497.1, WP_035312238.1, WP_047773020.1, WP_047773867.1, WP_047775672.1, WP_047776856.1, WP_009005012.1, WP_035313578.1, WP_047778266.1, WP_009001671.1, WP_009001510.1, WP_035312224.1, WP_047772688.1, WP_047772727.1, WP_047773922.1, WP_047774528.1, WP_047774820.1, WP_047774897.1, WP_047775849.1, WP_053058850.1, WP_047772718.1, WP_047777778.1, WP_047774058.1, WP_047775646.1, WP_009004467.1, WP_009004716.1, WP_035314725.1, WP_047774064.1, WP_047772722.1, WP_047773987.1, WP_047777182.1, WP_009003932.1, WP_047776295.1, WP_047776998.1, WP_009001920.1, WP_047773619.1, WP_009005381.1, WP_009005483.1, WP_047775097.1, WP_047774082.1, WP_047774538.1, WP_047775322.1, WP_053058743.1, WP_009003903.1, WP_047773603.1, WP_047777343.1, WP_009003237.1, WP_047772631.1, WP_047772452.1, WP_047776517.1, WP_047777115.1, WP_009002076.1, WP_047772599.1, WP_047772716.1, WP_047775943.1, WP_047776255.1, WP_047776540.1, WP_047772468.1, WP_047773531.1, WP_047775320.1, WP_047777061.1, WP_053058701.1, WP_047774207.1, WP_047772720.1, WP_047773052.1, WP_009005422.1, WP_047777842.1, WP_053058845.1, WP_047773846.1, WP_047775478.1, WP_047775669.1, WP_047772634.1, WP_009005099.1, WP_047776812.1, WP_047772446.1, WP_047775265.1, WP_047772635.1, WP_047773404.1, WP_047772721.1, WP_084727497.1, WP_009004025.1, WP_009004029.1, WP_047773768.1, WP_009005223.1, WP_035313099.1, WP_047772757.1, WP_009005543.1, WP_047776781.1, WP_047777804.1, WP_083806109.1, WP_009001747.1, WP_009005319.1, WP_047772498.1, WP_047772960.1, WP_047777776.1, WP_047775056.1, WP_047775964.1, WP_009004808.1, WP_047777166.1, WP_047777167.1, WP_009003250.1, WP_047775514.1, WP_047775794.1, WP_047775961.1, WP_047773087.1, WP_047772755.1, WP_047772989.1, WP_009001516.1, WP_009001670.1, WP_009002089.1, WP_009001943.1, WP_047772719.1, WP_084727918.1, WP_009005186.1, WP_047776708.1, WP_047777566.1, WP_009003994.1, WP_009005648.1, WP_047778118.1, WP_009001530.1, WP_047776574.1, WP_047777224.1, WP_047777540.1, WP_047775568.1